A KEGG organism pathway
Organism: Desulfomonile tiedjei (Prokaryotes > Bacteria > Thermodesulfobacteriota > Desulfomonile)
The steps and any description are KEGG's general ones. This genome's genes are matched to them by orthology.

Reactions:
  L-Tyrosine <=> 3-(4-Hydroxyphenyl)pyruvate. L-Tyrosine + 2-Oxoglutarate <=> 3-(4-Hydroxyphenyl)pyruvate + L-Glutamate (R00734, EC 2.6.1.1, 2.6.1.9). Catalysed by aspartate aminotransferase: Desti_3628; histidinol-phosphate aminotransferase: Desti_3578, Desti_3894; aspartate aminotransferase: Desti_3051.

Name of this pathway: Novobiocin biosynthesis - Desulfomonile tiedjei
KEGG pathway dti00401
Class: Metabolism > Biosynthesis of other secondary metabolites
